Organism: Homo sapiens
Evidence: text mining, prediction, high-throughput screens or automatic expansion of pathway diagrams; not curated as such by hand

Text-mined or predicted regulation:
Transcription factors without a cited paper, each regulates transcription of [this gene product]: E2F4, ETS1, FOS, FOXP1, STAT1 [PAZAR, DoRothEA confidence D]; RFX5 [ENCODE-proximal]
Phosphorylation at Ser7 by ATR [Sparser; PMID 19327579]

Target: FANCG
Identifier: O15287
Protein name: Fanconi anemia group G protein